DTTP biosynthesis in Pedobacter yulinensis

Class: Pyrimidine metabolism. Proteins placed by automatic annotation (unreviewed entries).

Member: thymidylate synthase (EC 2.1.1.45). Genes: thyA (C7T94_15700, A0A2T3HJ26)
  dUMP + (6R)-5,10-methylene-5,6,7,8-tetrahydrofolate = 7,8-dihydrofolate + dTMP [RHEA:12104]
